Peptidoglycan biosynthesis in Sphingobacterium wenxiniae

Class: Cell wall biogenesis. Proteins placed by automatic annotation (unreviewed entries).

Member: D-alanine--D-alanine ligase (EC 6.3.2.4). Genes: ddl (SAMN05660206_106210, A0A1I6TKT3)
  2 D-alanine + ATP = D-alanyl-D-alanine + ADP + phosphate + H(+) [RHEA:11224]
Member: UDP-N-acetylmuramate dehydrogenase (EC 1.3.1.98). Genes: murB (SAMN05660206_101440, A0A1I6PFS3)
  UDP-N-acetyl-alpha-D-muramate + NADP(+) = UDP-N-acetyl-3-O-(1-carboxyvinyl)-alpha-D-glucosamine + NADPH + H(+) [RHEA:12248]
Member: glutamate racemase (EC 5.1.1.3). Genes: murI (SAMN05660206_105137, A0A1I6SXJ1)
  L-glutamate = D-glutamate [RHEA:12813]
Member: UDP-N-acetylmuramoyl-L-alanine--D-glutamate ligase (EC 6.3.2.9). Genes: murD (SAMN05660206_106178, A0A1I6TIU2)
  UDP-N-acetyl-alpha-D-muramoyl-L-alanine + D-glutamate + ATP = UDP-N-acetyl-alpha-D-muramoyl-L-alanyl-D-glutamate + ADP + phosphate + H(+) [RHEA:16429]
Member: UDP-N-acetylglucosamine 1-carboxyvinyltransferase (EC 2.5.1.7). Genes: murA (SAMN05660206_101298, A0A1I6P5Z9)
  phosphoenolpyruvate + UDP-N-acetyl-alpha-D-glucosamine = UDP-N-acetyl-3-O-(1-carboxyvinyl)-alpha-D-glucosamine + phosphate [RHEA:18681]
Member: UDP-N-acetylmuramate--L-alanine ligase (EC 6.3.2.8). Genes: murC (SAMN05660206_106181, A0A1I6TJA5)
  UDP-N-acetyl-alpha-D-muramate + L-alanine + ATP = UDP-N-acetyl-alpha-D-muramoyl-L-alanine + ADP + phosphate + H(+) [RHEA:23372]
Member: UDP-N-acetylmuramoyl-L-alanyl-D-glutamate--2,6-diaminopimelate ligase (EC 6.3.2.13). Genes: murE (SAMN05660206_106176, A0A1I6TIY0)
  UDP-N-acetyl-alpha-D-muramoyl-L-alanyl-D-glutamate + meso-2,6-diaminopimelate + ATP = UDP-N-acetyl-alpha-D-muramoyl-L-alanyl-gamma-D-glutamyl-meso-2,6-diaminopimelate + ADP + phosphate + H(+) [RHEA:23676]
Member: peptidoglycan glycosyltransferase (EC 2.4.99.28). Genes: mtgA (SAMN05660206_107151, A0A1I6TZ75)
  [GlcNAc-(1->4)-Mur2Ac(oyl-L-Ala-gamma-D-Glu-L-Lys-D-Ala-D-Ala)](n)-di-trans,octa-cis-undecaprenyl diphosphate + beta-D-GlcNAc-(1->4)-Mur2Ac(oyl-L-Ala-gamma-D-Glu-L-Lys-D-Ala-D-Ala)-di-trans,octa-cis-undecaprenyl diphosphate = [GlcNAc-(1->4)-Mur2Ac(oyl-L-Ala-gamma-D-Glu-L-Lys-D-Ala-D-Ala)](n+1)-di-trans,octa-cis-undecaprenyl diphosphate + di-trans,octa-cis-undecaprenyl diphosphate + H(+) [RHEA:23708]
Member: UDP-N-acetylmuramoyl-tripeptide--D-alanyl-D-alanine ligase (EC 6.3.2.10). Genes: murF (SAMN05660206_10960, A0A1I6UKF7)
  D-alanyl-D-alanine + UDP-N-acetyl-alpha-D-muramoyl-L-alanyl-gamma-D-glutamyl-meso-2,6-diaminopimelate + ATP = UDP-N-acetyl-alpha-D-muramoyl-L-alanyl-gamma-D-glutamyl-meso-2,6-diaminopimeloyl-D-alanyl-D-alanine + ADP + phosphate + H(+) [RHEA:28374]
Member: phospho-N-acetylmuramoyl-pentapeptide-transferase (EC 2.7.8.13). Genes: mraY (SAMN05660206_106177, A0A1I6TJ26)
  UDP-N-acetyl-alpha-D-muramoyl-L-alanyl-gamma-D-glutamyl-meso-2,6-diaminopimeloyl-D-alanyl-D-alanine + di-trans,octa-cis-undecaprenyl phosphate = di-trans,octa-cis-undecaprenyl diphospho-N-acetyl-alpha-D-muramoyl-L-alanyl-D-glutamyl-meso-2,6-diaminopimeloyl-D-alanyl-D-alanine + UMP [RHEA:28386]
Member: undecaprenyldiphospho-muramoylpentapeptide beta-N-acetylglucosaminyltransferase (EC 2.4.1.227). Genes: murG (SAMN05660206_106180, A0A1I6TJ72)
  di-trans,octa-cis-undecaprenyl diphospho-N-acetyl-alpha-D-muramoyl-L-alanyl-D-glutamyl-meso-2,6-diaminopimeloyl-D-alanyl-D-alanine + UDP-N-acetyl-alpha-D-glucosamine = di-trans,octa-cis-undecaprenyl diphospho-[N-acetyl-alpha-D-glucosaminyl-(1->4)]-N-acetyl-alpha-D-muramoyl-L-alanyl-D-glutamyl-meso-2,6-diaminopimeloyl-D-alanyl-D-alanine + UDP + H(+) [RHEA:31227]
Other members. Genes: SAMN05660206_101212 (A0A1I6P0H2)
